Alginate biosynthesis in Marinobacter lipolyticus SM19

Class: Glycan biosynthesis. Proteins placed by automatic annotation (unreviewed entries).

Member: GDP-mannose 6-dehydrogenase (EC 1.1.1.132). Genes: MARLIPOL_12390 (R8AZG8)
  GDP-alpha-D-mannose + 2 NAD(+) + H2O = GDP-alpha-D-mannuronate + 2 NADH + 3 H(+) [RHEA:21728]
Other members. Genes: MARLIPOL_12350 (R8AZF9), MARLIPOL_12355 (R8AZG1), MARLIPOL_12345 (R8AZI4), MARLIPOL_12360 (R8AZJ1)
